A KEGG organism pathway
Organism: Labilithrix luteola (Prokaryotes > Bacteria > Myxococcota > Labilithrix)
Projected from a reference pathway through KEGG orthologs, so not all of it need apply to this organism.
Only part of this genome's gene assignments is listed here.

Reaction sequence 1
1. L-Aspartate => 4-Phospho-L-aspartate. ATP + L-Aspartate <=> ADP + 4-Phospho-L-aspartate (R00480, EC 2.7.2.4). Catalysed by aspartate kinase: AKJ09_02446, AKJ09_09492; bifunctional aspartokinase / homoserine dehydrogenase 1: AKJ09_00824, AKJ09_06102.
2. 4-Phospho-L-aspartate => L-Aspartate 4-semialdehyde. L-Aspartate 4-semialdehyde + Orthophosphate + NADP+ <=> 4-Phospho-L-aspartate + NADPH + H+ (R02291, EC 1.2.1.11). Catalysed by aspartate-semialdehyde dehydrogenase: AKJ09_02959.
3. L-Aspartate 4-semialdehyde => (2S,4S)-4-Hydroxy-2,3,4,5-tetrahydrodipicolinate. L-Aspartate 4-semialdehyde + Pyruvate <=> (2S,4S)-4-Hydroxy-2,3,4,5-tetrahydrodipicolinate + H2O (R10147, EC 4.3.3.7). Catalysed by 4-hydroxy-tetrahydrodipicolinate synthase: AKJ09_02687, AKJ09_10940.
4. (2S,4S)-4-Hydroxy-2,3,4,5-tetrahydrodipicolinate => 2,3,4,5-Tetrahydrodipicolinate. 2,3,4,5-Tetrahydrodipicolinate + NAD+ + H2O <=> (2S,4S)-4-Hydroxy-2,3,4,5-tetrahydrodipicolinate + NADH + H+ (R04198, EC 1.17.1.8). Catalysed by 4-hydroxy-tetrahydrodipicolinate reductase: AKJ09_02686. Alternatively: 2,3,4,5-Tetrahydrodipicolinate + NADP+ + H2O <=> (2S,4S)-4-Hydroxy-2,3,4,5-tetrahydrodipicolinate + NADPH + H+ (R04199, EC 1.17.1.8). Catalysed by 4-hydroxy-tetrahydrodipicolinate reductase: AKJ09_02686.
5. 2,3,4,5-Tetrahydrodipicolinate => N-Succinyl-2-L-amino-6-oxoheptanedioate. Succinyl-CoA + 2,3,4,5-Tetrahydrodipicolinate + H2O <=> CoA + N-Succinyl-2-L-amino-6-oxoheptanedioate (R04365, EC 2.3.1.117). Catalysed by 2,3,4,5-tetrahydropyridine-2,6-dicarboxylate N-succinyltransferase: AKJ09_10347.
6. N-Succinyl-2-L-amino-6-oxoheptanedioate <=> N-Succinyl-LL-2,6-diaminoheptanedioate. N-Succinyl-LL-2,6-diaminoheptanedioate + 2-Oxoglutarate <=> N-Succinyl-2-L-amino-6-oxoheptanedioate + L-Glutamate (R04475, EC 2.6.1.17). Catalysed by acetylornithine/N-succinyldiaminopimelate aminotransferase: AKJ09_01252.
7. N-Succinyl-LL-2,6-diaminoheptanedioate => LL-2,6-Diaminoheptanedioate. N-Succinyl-LL-2,6-diaminoheptanedioate + H2O <=> Succinate + LL-2,6-Diaminoheptanedioate (R02734, EC 3.5.1.18). Catalysed by succinyl-diaminopimelate desuccinylase: AKJ09_10346.
8. LL-2,6-Diaminoheptanedioate <=> meso-2,6-Diaminoheptanedioate (R02735, EC 5.1.1.7). Catalysed by diaminopimelate epimerase: AKJ09_03429.
9. meso-2,6-Diaminoheptanedioate => L-Lysine. meso-2,6-Diaminoheptanedioate <=> L-Lysine + CO2 (R00451, EC 4.1.1.20). Catalysed by diaminopimelate decarboxylase: AKJ09_06432.

Further reactions
  LysW-gamma-L-alpha-aminoadipyl 6-phosphate => LysW-gamma-L-alpha-aminoadipate 6-semialdehyde. LysW-gamma-L-alpha-aminoadipyl 6-phosphate + NADPH + H+ <=> LysW-gamma-L-alpha-aminoadipate 6-semialdehyde + NADP+ + Orthophosphate (R09777, EC 1.2.1.103). Catalysed by [amino group carrier protein]-6-phospho-L-2-aminoadipate/5-phospho-L-glutamate reductase: AKJ09_08207.
  meso-2,6-Diaminoheptanedioate => UDP-N-acetylmuramoyl-L-alanyl-gamma-D-glutamyl-meso-2,6-diaminopimelate. ATP + UDP-N-acetylmuramoyl-L-alanyl-D-glutamate + meso-2,6-Diaminoheptanedioate <=> ADP + Orthophosphate + UDP-N-acetylmuramoyl-L-alanyl-gamma-D-glutamyl-meso-2,6-diaminopimelate (R02788, EC 6.3.2.13). Catalysed by UDP-N-acetylmuramoyl-L-alanyl-D-glutamate--2,6-diaminopimelate ligase: AKJ09_04690.
  UDP-N-acetylmuramoyl-L-alanyl-gamma-D-glutamyl-meso-2,6-diaminopimelate => UDP-N-acetylmuramoyl-L-alanyl-D-glutamyl-6-carboxy-L-lysyl-D-alanyl-D-alanine. ATP + UDP-N-acetylmuramoyl-L-alanyl-gamma-D-glutamyl-meso-2,6-diaminopimelate + D-Alanyl-D-alanine <=> ADP + Orthophosphate + UDP-N-acetylmuramoyl-L-alanyl-D-glutamyl-6-carboxy-L-lysyl-D-alanyl-D-alanine (R04617, EC 6.3.2.10). Catalysed by UDP-N-acetylmuramoyl-tripeptide--D-alanyl-D-alanine ligase: AKJ09_04691.
  L-Homoserine <=> L-Aspartate 4-semialdehyde. L-Homoserine + NAD+ <=> L-Aspartate 4-semialdehyde + NADH + H+ (R01773, EC 1.1.1.3). Catalysed by homoserine dehydrogenase: AKJ09_08075; bifunctional aspartokinase / homoserine dehydrogenase 1: AKJ09_00824, AKJ09_06102.
  L-Homoserine <=> L-Aspartate 4-semialdehyde. L-Homoserine + NADP+ <=> L-Aspartate 4-semialdehyde + NADPH + H+ (R01775, EC 1.1.1.3). Catalysed by homoserine dehydrogenase: AKJ09_08075; bifunctional aspartokinase / homoserine dehydrogenase 1: AKJ09_00824, AKJ09_06102.

Name of this pathway: Lysine biosynthesis - Labilithrix luteola
KEGG pathway llu00300
Class: Metabolism > Amino acid metabolism

Modules complete in this genome
  Lysine biosynthesis, succinyl-DAP pathway, aspartate => lysine (M00016)
